Delta
Organism: Drosophila melanogaster
Protein name: Neurogenic locus protein delta

Ligands in cell-cell communication lists:
BthD (Selenoprotein BthD): listed by FlyPhoneDB2; other; low rank; prediction
antr: listed by FlyPhoneDB2; other; low rank; prediction
dpp (Protein decapentaplegic): listed by FlyPhoneDB2; other; low rank; prediction